Pathway: Lipopolysaccharide biosynthesis - Methylobacterium mesophilicum
KEGG pathway mmes00540
Organism: Methylobacterium mesophilicum (Prokaryotes > Bacteria > Alphaproteobacteria > Methylobacterium)
Genes are placed on KEGG's reference pathway by orthology. The organism may not use every step.
Only part of this genome's gene assignments is listed here.
Class: Metabolism > Glycan biosynthesis and metabolism

Reactions
  UDP-N-acetyl-alpha-D-glucosamine => UDP-3-O-(3-hydroxytetradecanoyl)-N-acetylglucosamine. (3R)-3-Hydroxytetradecanoyl-[acyl-carrier protein] + UDP-N-acetyl-alpha-D-glucosamine <=> Acyl-carrier protein + UDP-3-O-(3-hydroxytetradecanoyl)-N-acetylglucosamine (R04567, EC 2.3.1.129). Catalysed by UDP-N-acetylglucosamine acyltransferase: lpxA (MMSR116_12465).
  UDP-3-O-(3-hydroxytetradecanoyl)-D-glucosamine => UDP-2,3-bis(3-hydroxytetradecanoyl)glucosamine. UDP-3-O-(3-hydroxytetradecanoyl)-D-glucosamine + (3R)-3-Hydroxytetradecanoyl-[acyl-carrier protein] <=> UDP-2,3-bis(3-hydroxytetradecanoyl)glucosamine + Acyl-carrier protein (R04550, EC 2.3.1.191). Catalysed by UDP-3-O-[3-hydroxymyristoyl] glucosamine N-acyltransferase: lpxD (MMSR116_12475).
  UDP-2,3-bis(3-hydroxytetradecanoyl)glucosamine + Lipid X => Lipid A disaccharide. UDP-2,3-bis(3-hydroxytetradecanoyl)glucosamine + Lipid X <=> UDP + Lipid A disaccharide (R04606, EC 2.4.1.182). Catalysed by lipid-A-disaccharide synthase: lpxB (MMSR116_12455).
  Lipid A disaccharide => 2,3,2'3'-Tetrakis(3-hydroxytetradecanoyl)-D-glucosaminyl-1,6-beta-D-glucosamine 1,4'-bisphosphate. ATP + Lipid A disaccharide <=> ADP + 2,3,2'3'-Tetrakis(3-hydroxytetradecanoyl)-D-glucosaminyl-1,6-beta-D-glucosamine 1,4'-bisphosphate (R04657, EC 2.7.1.130). Catalysed by tetraacyldisaccharide 4'-kinase: MMSR116_26740.
